A KEGG organism pathway
Organism: Laccaria bicolor (Eukaryotes > Fungi > Basidiomycetes > Agaricomycetes)
The steps and any description are KEGG's general ones. This genome's genes are matched to them by orthology.

## Reaction sequence 1
Step 1: L-Methionine => S-Adenosyl-L-methionine. Orthophosphate + Diphosphate + S-Adenosyl-L-methionine <=> ATP + L-Methionine + H2O (R00177, EC 2.5.1.6). Catalysed by S-adenosylmethionine synthetase: LACBIDRAFT_188038, LACBIDRAFT_297546.
Step 2: S-Adenosyl-L-methionine => S-Adenosyl-L-homocysteine. S-Adenosyl-L-methionine + DNA cytosine <=> S-Adenosyl-L-homocysteine + 5-Methylcytosine in DNA (R04858, EC 2.1.1.37). Catalysed by DNA (cytosine-5)-methyltransferase 1: LACBIDRAFT_301416, LACBIDRAFT_306082.
Step 3: S-Adenosyl-L-homocysteine => L-Homocysteine. S-Adenosyl-L-homocysteine + H2O <=> Adenosine + L-Homocysteine (R00192, EC 3.13.2.1). Catalysed by adenosylhomocysteinase: LACBIDRAFT_318390.
Step 4: L-Serine + L-Homocysteine => L-Cystathionine. L-Serine + L-Homocysteine <=> L-Cystathionine + H2O (R01290, EC 4.2.1.22). Catalysed by cystathionine beta-synthase: LACBIDRAFT_171213.

## Reaction sequence 2 (genes listed for only part of it)
Step 1: L-Aspartate => 4-Phospho-L-aspartate. ATP + L-Aspartate <=> ADP + 4-Phospho-L-aspartate (R00480, EC 2.7.2.4). Catalysed by aspartate kinase: LACBIDRAFT_151854, LACBIDRAFT_255050.
Step 2: 4-Phospho-L-aspartate => L-Aspartate 4-semialdehyde. L-Aspartate 4-semialdehyde + Orthophosphate + NADP+ <=> 4-Phospho-L-aspartate + NADPH + H+ (R02291, EC 1.2.1.11). Catalysed by aspartate-semialdehyde dehydrogenase: LACBIDRAFT_290875.
Step 3: L-Aspartate 4-semialdehyde <=> L-Homoserine. L-Homoserine + NAD+ <=> L-Aspartate 4-semialdehyde + NADH + H+ (R01773, EC 1.1.1.3). Catalysed by homoserine dehydrogenase: LACBIDRAFT_238324, LACBIDRAFT_242236. Alternatively: L-Homoserine + NADP+ <=> L-Aspartate 4-semialdehyde + NADPH + H+ (R01775, EC 1.1.1.3). Catalysed by homoserine dehydrogenase: LACBIDRAFT_238324, LACBIDRAFT_242236.
Step 4: L-Homoserine <=> O-Succinyl-L-homoserine. Succinyl-CoA + L-Homoserine <=> CoA + O-Succinyl-L-homoserine (R01777, EC 2.3.1.46). Catalysed by homoserine O-acetyltransferase/O-succinyltransferase: LACBIDRAFT_190384.
Step 5: O-Succinyl-L-homoserine => L-Cystathionine. O-Succinyl-L-homoserine + L-Cysteine <=> L-Cystathionine + Succinate (R03260, EC 2.5.1.48). Catalysed by cystathionine gamma-synthase: LACBIDRAFT_235424.
Step 6: From the product of step 3: L-Homoserine => O-Phospho-L-homoserine. ATP + L-Homoserine <=> ADP + O-Phospho-L-homoserine (R01771, EC 2.7.1.39). Catalysed by homoserine kinase: LACBIDRAFT_186781.
Step 7: O-Phospho-L-homoserine => L-Cystathionine. Reaction R13363. No gene is listed for this step.
Step 8: L-Cystathionine => L-Homocysteine. Reaction R01286. No gene is listed for this step.
Step 9: L-Homocysteine => L-Methionine. 5-Methyltetrahydropteroyltri-L-glutamate + L-Homocysteine <=> Tetrahydropteroyltri-L-glutamate + L-Methionine (R04405, EC 2.1.1.14). Catalysed by 5-methyltetrahydropteroyltriglutamate--homocysteine methyltransferase: LACBIDRAFT_183094, LACBIDRAFT_187396.

## Reaction sequence 3 (genes listed for only part of it)
Step 1: L-Methionine => S-Adenosyl-L-methionine. Reaction R00177 (LACBIDRAFT_188038, LACBIDRAFT_297546), as in step 1 of reaction sequence 1.
Step 2: S-Adenosyl-L-methionine => S-Adenosylmethioninamine. S-Adenosyl-L-methionine + H+ <=> S-Adenosylmethioninamine + CO2 (R00178, EC 4.1.1.50). Catalysed by S-adenosylmethionine decarboxylase: LACBIDRAFT_172677.
Step 3: S-Adenosylmethioninamine => 5'-Methylthioadenosine. S-Adenosylmethioninamine + Putrescine <=> 5'-Methylthioadenosine + Spermidine (R01920, EC 2.5.1.16). Catalysed by spermidine synthase / saccharopine dehydrogenase (NADP+, L-glutamate-forming): LACBIDRAFT_177008.
Step 4: 5'-Methylthioadenosine => 5-Methylthio-D-ribose. Reaction R01401. No gene is listed for this step.
Step 5: 5-Methylthio-D-ribose => S-Methyl-5-thio-D-ribose 1-phosphate. Reaction R04143. No gene is listed for this step.
* Alternative to steps 4-5: 5'-Methylthioadenosine => S-Methyl-5-thio-D-ribose 1-phosphate. 5'-Methylthioadenosine + Orthophosphate <=> Adenine + S-Methyl-5-thio-D-ribose 1-phosphate (R01402, EC 2.4.2.28). Catalysed by 5'-methylthioadenosine phosphorylase: LACBIDRAFT_310905.
Step 6: S-Methyl-5-thio-D-ribose 1-phosphate <=> S-Methyl-5-thio-D-ribulose 1-phosphate (R04420, EC 5.3.1.23). Catalysed by methylthioribose-1-phosphate isomerase: LACBIDRAFT_189088.
Step 7: S-Methyl-5-thio-D-ribulose 1-phosphate => 2,3-Diketo-5-methylthiopentyl-1-phosphate. S-Methyl-5-thio-D-ribulose 1-phosphate <=> 2,3-Diketo-5-methylthiopentyl-1-phosphate + H2O (R07392, EC 4.2.1.109). Catalysed by methylthioribulose-1-phosphate dehydratase: LACBIDRAFT_312101.
Step 8: 2,3-Diketo-5-methylthiopentyl-1-phosphate => 2-Hydroxy-3-keto-5-methylthiopentenyl-1-phosphate. Reaction R07393. No gene is listed for this step.
Step 9: 2-Hydroxy-3-keto-5-methylthiopentenyl-1-phosphate => 1,2-Dihydroxy-5-(methylthio)pent-1-en-3-one. Reaction R07394. No gene is listed for this step.
Step 10: 1,2-Dihydroxy-5-(methylthio)pent-1-en-3-one => 4-Methylthio-2-oxobutanoic acid. 1,2-Dihydroxy-5-(methylthio)pent-1-en-3-one + Oxygen <=> 4-Methylthio-2-oxobutanoic acid + Formate (R07364, EC 1.13.11.54). Catalysed by 1,2-dihydroxy-3-keto-5-methylthiopentene dioxygenase: LACBIDRAFT_294466.
Step 11: 4-Methylthio-2-oxobutanoic acid => L-Methionine. Reaction R07396 or R12507. No gene is listed for this step.

## Further reactions
* L-Cystathionine <=> L-Cysteine. L-Cystathionine + H2O <=> L-Cysteine + Ammonia + 2-Oxobutanoate (R01001, EC 4.4.1.1). Catalysed by cystathionine gamma-lyase: LACBIDRAFT_185287, LACBIDRAFT_191633, LACBIDRAFT_253660.
* O-Acetyl-L-serine + Hydrogen sulfide => L-Cysteine. O-Acetyl-L-serine + Hydrogen sulfide <=> L-Cysteine + Acetate (R00897, EC 2.5.1.47). Catalysed by cysteine synthase: LACBIDRAFT_246677, LACBIDRAFT_246912; O-acetylhomoserine/O-acetylserine sulfhydrylase: LACBIDRAFT_300150, LACBIDRAFT_309878.
* 1,2-Dihydroxy-5-(methylthio)pent-1-en-3-one => 3-(Methylthio)propanoate. 1,2-Dihydroxy-5-(methylthio)pent-1-en-3-one + Oxygen <=> 3-(Methylthio)propanoate + Formate + CO (R07363, EC 1.13.11.53). Catalysed by 1,2-dihydroxy-3-keto-5-methylthiopentene dioxygenase: LACBIDRAFT_294466.
* L-Homocysteine => L-Methionine. S-Methyl-L-methionine + L-Homocysteine <=> 2 L-Methionine (R11063, EC 2.1.1.10). Catalysed by homocysteine S-methyltransferase: LACBIDRAFT_310210.
* L-Homoserine => O-Acetyl-L-homoserine. Acetyl-CoA + L-Homoserine <=> CoA + O-Acetyl-L-homoserine (R01776, EC 2.3.1.31). Catalysed by homoserine O-acetyltransferase/O-succinyltransferase: LACBIDRAFT_190384.
* O-Acetyl-L-homoserine => L-Homocysteine. O-Acetyl-L-homoserine + Thiosulfate + Thioredoxin + H+ <=> L-Homocysteine + Sulfite + Thioredoxin disulfide + Acetate (R02026). Catalysed by cystathionine gamma-synthase: LACBIDRAFT_235424.
* O-Acetyl-L-homoserine => L-Cystathionine. O-Acetyl-L-homoserine + L-Cysteine <=> L-Cystathionine + Acetate (R03217, EC 2.5.1.48). Catalysed by cystathionine gamma-synthase: LACBIDRAFT_235424.
* O-Succinyl-L-homoserine => 2-Oxobutanoate. O-Succinyl-L-homoserine + H2O <=> 2-Oxobutanoate + Succinate + Ammonia (R00999, EC 2.5.1.48). Catalysed by cystathionine gamma-synthase: LACBIDRAFT_235424.
* 2-Oxobutanoate <=> (S)-2-Aminobutanoate. (S)-2-Aminobutanoate + 2-Oxoglutarate <=> 2-Oxobutanoate + L-Glutamate (R10991, EC 2.6.1.42). Catalysed by branched-chain amino acid aminotransferase: LACBIDRAFT_181461, LACBIDRAFT_303988.
* (S)-2-Aminobutanoate => gamma-L-Glutamyl-L-2-aminobutyrate. ATP + L-Glutamate + (S)-2-Aminobutanoate <=> ADP + Orthophosphate + gamma-L-Glutamyl-L-2-aminobutyrate (R10993, EC 6.3.2.2). Catalysed by glutamate---cysteine ligase catalytic subunit: LbGCS (LACBIDRAFT_247161).
* O-Succinyl-L-homoserine => L-Homocysteine. O-Succinyl-L-homoserine + Hydrogen sulfide <=> L-Homocysteine + Succinate (R01288, EC 2.5.1.48). Catalysed by cystathionine gamma-synthase: LACBIDRAFT_235424.
* L-Cysteine <=> Pyruvate. L-Cysteine + H2O <=> Hydrogen sulfide + Pyruvate + Ammonia (R00782, EC 4.4.1.1). Catalysed by cystathionine gamma-lyase: LACBIDRAFT_185287, LACBIDRAFT_191633, LACBIDRAFT_253660.
* 3-Sulfino-L-alanine => 3-Sulfinylpyruvate. 3-Sulfino-L-alanine + 2-Oxoglutarate <=> 3-Sulfinylpyruvate + L-Glutamate (R02619, EC 2.6.1.1). Catalysed by aspartate aminotransferase, cytoplasmic: LACBIDRAFT_244612; aspartate aminotransferase, mitochondrial: LACBIDRAFT_181058.
* Mercaptopyruvate => Pyruvate. Mercaptopyruvate + Thioredoxin <=> Hydrogen sulfide + Pyruvate + Thioredoxin disulfide (R03105, EC 2.8.1.2). Catalysed by thiosulfate/3-mercaptopyruvate sulfurtransferase: LACBIDRAFT_227781.
* L-Cysteine <=> Mercaptopyruvate. L-Cysteine + 2-Oxoglutarate <=> Mercaptopyruvate + Glutamate (R00896, EC 2.6.1.1). Catalysed by aspartate aminotransferase, cytoplasmic: LACBIDRAFT_244612; aspartate aminotransferase, mitochondrial: LACBIDRAFT_181058.
* L-Cysteate <=> 3-Sulfopyruvate. L-Cysteate + 2-Oxoglutarate <=> 3-Sulfopyruvate + L-Glutamate (R02433, EC 2.6.1.1). Catalysed by aspartate aminotransferase, cytoplasmic: LACBIDRAFT_244612; aspartate aminotransferase, mitochondrial: LACBIDRAFT_181058.
* L-Cystine => Thiocysteine. L-Cystine + H2O <=> Pyruvate + Ammonia + Thiocysteine (R02408, EC 4.4.1.1). Catalysed by cystathionine gamma-lyase: LACBIDRAFT_185287, LACBIDRAFT_191633, LACBIDRAFT_253660.
* L-Serine => Dehydroalanine. L-Serine <=> Dehydroalanine + H2O (R00590, EC 4.3.1.17). Catalysed by L-serine/L-threonine ammonia-lyase: LACBIDRAFT_167586.
* O-Phospho-L-serine <=> 3-Phosphonooxypyruvate. O-Phospho-L-serine + 2-Oxoglutarate <=> 3-Phosphonooxypyruvate + L-Glutamate (R04173, EC 2.6.1.52). Catalysed by phosphoserine aminotransferase: LACBIDRAFT_178249.
* 3-Phosphonooxypyruvate <=> 3-Phospho-D-glycerate. 3-Phospho-D-glycerate + NAD+ <=> 3-Phosphonooxypyruvate + NADH + H+ (R01513, EC 1.1.1.95). Catalysed by D-3-phosphoglycerate dehydrogenase / 2-oxoglutarate reductase: LACBIDRAFT_291447.
* O-Phospho-L-serine => L-Cysteine. O-Phospho-L-serine + Hydrogen sulfide <=> L-Cysteine + Orthophosphate (R07274, EC 2.5.1.47). Catalysed by cysteine synthase: LACBIDRAFT_246677, LACBIDRAFT_246912.
* (2R)-3-Sulfolactate <=> 3-Sulfopyruvate. (2R)-3-Sulfolactate + NAD+ <=> 3-Sulfopyruvate + NADH + H+ (R07136, EC 1.1.1.37). Catalysed by malate dehydrogenase: LACBIDRAFT_185536, LACBIDRAFT_326114.

## Other genes on the map
* LACBIDRAFT_311755: hypothetical protein [K00838; EC 2.6.1.57, 2.6.1.39, 2.6.1.27, 2.6.1.5]

## Compounds on the reference map, across all species
S-Adenosyl-L-methionine; S-Adenosyl-L-homocysteine; Pyruvate; L-Alanine; L-Aspartate; Glutathione; Sulfate; L-Serine; L-Methionine; Sulfite; L-Cysteine; 2-Oxobutanoate; L-Homocysteine; 5'-Methylthioadenosine; 3-Phospho-D-glycerate; L-Homoserine; Hydrogen sulfide; Methanethiol; L-Aspartate 4-semialdehyde; L-Cystine; L-Cysteate; 3-Sulfino-L-alanine; D-Cysteine; Mercaptopyruvate; O-Acetyl-L-serine; O-Phospho-L-serine; O-Acetyl-L-homoserine; O-Succinyl-L-homoserine; S-Adenosylmethioninamine; 4-Methylthio-2-oxobutanoic acid; 1-Aminocyclopropane-1-carboxylate; L-Homocystine; Thiocysteine; Dehydroalanine; L-Cystathionine; (S)-2-Aminobutanoate; L-Methionine S-oxide; 4-Phospho-L-aspartate; 5-Methylthio-D-ribose; N-Formylmethionine; 3-Phosphonooxypyruvate; S-Inosyl-L-homocysteine; S-Ribosyl-L-homocysteine; S-Methyl-5-thio-D-ribose 1-phosphate; S-Methyl-5-thio-D-ribulose 1-phosphate; Nicotianamine; Aminoacyl-L-methionine; S-Glutathionyl-L-cysteine; 3-Sulfinylpyruvate; 3-Sulfopyruvate; 3-Mercaptolactate; S-Sulfo-L-cysteine; Ethylene; 3-(Methylthio)propanoate; Sulfur dioxide; 1-Deoxy-D-xylulose 5-phosphate; HSO3-; (S)-3-Sulfolactate; (2R)-3-Sulfolactate; 1,2-Dihydroxy-5-(methylthio)pent-1-en-3-one; 2,3-Diketo-5-methylthiopentyl-1-phosphate; 2-Hydroxy-3-keto-5-methylthiopentenyl-1-phosphate; N-Acyl-L-homoserine lactone; 5'-S-Methyl-5'-thioinosine; gamma-L-Glutamyl-L-2-aminobutyrate; Ophthalmate; S-Methyl-1-thio-D-xylulose 5-phosphate

The pathway described above: Cysteine and methionine metabolism - Laccaria bicolor
KEGG pathway lbc00270
Class: Metabolism > Amino acid metabolism

Cysteine and methionine are sulfur-containing amino acids. Cysteine is synthesized from serine through different pathways in different organism groups. In bacteria and plants, cysteine is converted from serine (via acetylserine) by transfer of hydrogen sulfide. In animals, methionine-derived homocysteine is used as sulfur source and its condensation product with serine (cystathionine) is converted to cysteine. Cysteine is metabolized to pyruvate in multiple routes. Methionine is an essential amino acid, which animals cannot synthesize. In bacteria and plants, methionine is synthesized from aspartate. S-Adenosylmethionine (SAM), synthesized from methionine and ATP, is a methyl group donor in many important transfer reactions including DNA methylation for regulation of gene expression. SAM may also be used to regenerate methionine in the methionine salvage pathway.

## Modules complete in this genome
* Methionine degradation (M00035)
* Cysteine biosynthesis, homocysteine + serine => cysteine (M00338)

## Related pathways
* Glycolysis / Gluconeogenesis; Alanine, aspartate and glutamate metabolism; Glycine, serine and threonine metabolism; Valine, leucine and isoleucine biosynthesis; Taurine and hypotaurine metabolism; Glutathione metabolism; Pyruvate metabolism; Propanoate metabolism; Pantothenate and CoA biosynthesis; Terpenoid backbone biosynthesis; Sulfur metabolism
